Purine biosynthesis in Leminorella richardii NCTC12151

Genome GCF_900478135.1 (Gammaproteobacteria); 15 of 20 orthologous groups present.

- PurF, Glutamine phosphoribosylpyrophosphate amidotransferase (COG0034; EC 2.4.2.14): DQM29_RS11275 (WP_111740781.1, 505 aa)
  5-phospho-beta-D-ribosylamine + L-glutamate + diphosphate = 5-phospho-alpha-D-ribose 1-diphosphate + L-glutamine + H2O
- PurD, Phosphoribosylamine-glycine ligase (COG0151; EC 6.3.4.13): DQM29_RS02085 (WP_111739079.1, 430 aa)
  5-phospho-beta-D-ribosylamine + glycine + ATP = N(1)-(5-phospho-beta-D-ribosyl)glycinamide + ADP + phosphate + H(+)
- PurN, Folate-dependent phosphoribosylglycinamide formyltransferase (COG0299; EC 2.1.2.2): DQM29_RS04690 (WP_111739542.1, 211 aa)
  N(1)-(5-phospho-beta-D-ribosyl)glycinamide + (6R)-10-formyltetrahydrofolate = N(2)-formyl-N(1)-(5-phospho-beta-D-ribosyl)glycinamide + (6S)-5,6,7,8-tetrahydrofolate + H(+)
- PurU, Formyltetrahydrofolate hydrolase (COG0788; EC 3.5.1.10): DQM29_RS07115 (WP_111742026.1, 280 aa)
  (6R)-10-formyltetrahydrofolate + H2O = (6S)-5,6,7,8-tetrahydrofolate + formate + H(+)
- PurL1, Phosphoribosylformylglycinamidine (FGAM) synthase, synthetase domain (COG0046; EC 6.3.5.3): DQM29_RS04110 (WP_172622640.1, 1297 aa)
  N(2)-formyl-N(1)-(5-phospho-beta-D-ribosyl)glycinamide + L-glutamine + ATP + H2O = 2-formamido-N(1)-(5-O-phospho-beta-D-ribosyl)acetamidine + L-glutamate + ADP + phosphate + H(+)
- PurL2, Phosphoribosylformylglycinamidine (FGAM) synthase, glutamine amidotransferase domain (COG0047; EC 6.3.5.3): DQM29_RS04110 (WP_172622640.1, 1297 aa)
  N(2)-formyl-N(1)-(5-phospho-beta-D-ribosyl)glycinamide + L-glutamine + ATP + H2O = 2-formamido-N(1)-(5-O-phospho-beta-D-ribosyl)acetamidine + L-glutamate + ADP + phosphate + H(+)
- PurM, Phosphoribosylaminoimidazole (AIR) synthetase (COG0150; EC 6.3.3.1): DQM29_RS04695 (WP_111739543.1, 345 aa)
  2-formamido-N(1)-(5-O-phospho-beta-D-ribosyl)acetamidine + ATP = 5-amino-1-(5-phospho-beta-D-ribosyl)imidazole + ADP + phosphate + H(+)
- PurE, Phosphoribosylcarboxyaminoimidazole (NCAIR) mutase (COG0041; EC 5.4.99.18): DQM29_RS11155 (WP_111740761.1, 169 aa)
  5-carboxyamino-1-(5-phospho-D-ribosyl)imidazole + H(+) = 5-amino-1-(5-phospho-D-ribosyl)imidazole-4-carboxylate
- PurC, Phosphoribosylaminoimidazole-succinocarboxamide (SAICAR) synthase (COG0152; EC 6.3.2.6): DQM29_RS04775 (WP_111739555.1, 237 aa)
  5-amino-1-(5-phospho-D-ribosyl)imidazole-4-carboxylate + L-aspartate + ATP = (2S)-2-[5-amino-1-(5-phospho-beta-D-ribosyl)imidazole-4-carboxamido]succinate + ADP + phosphate + 2 H(+)
- PurB, Adenylosuccinate lyase (COG0015; EC 4.3.2.2): DQM29_RS06055 (WP_111739828.1, 454 aa), DQM29_RS07455 (WP_111740097.1, 456 aa), DQM29_RS16050 (WP_111741616.1, 450 aa), DQM29_RS16440 (WP_111741674.1, 456 aa)
  (1) N(6)-(1,2-dicarboxyethyl)-AMP = fumarate + AMP. (2) (2S)-2-[5-amino-1-(5-phospho-beta-D-ribosyl)imidazole-4-carboxamido]succinate = 5-amino-1-(5-phospho-beta-D-ribosyl)imidazole-4-carboxamide + fumarate
- PurH, Phosphoribosylaminoimidazolecarboxamide formyltransferase (AICAR transformylase) (COG0138; EC 2.1.2.3): DQM29_RS02090 (WP_111739080.1, 529 aa)
  (6R)-10-formyltetrahydrofolate + 5-amino-1-(5-phospho-beta-D-ribosyl)imidazole-4-carboxamide = 5-formamido-1-(5-phospho-D-ribosyl)imidazole-4-carboxamide + (6S)-5,6,7,8-tetrahydrofolate
- PurA, Adenylosuccinate synthase (COG0104; EC 6.3.4.4): DQM29_RS15070 (WP_111741448.1, 432 aa)
  IMP + L-aspartate + GTP = N(6)-(1,2-dicarboxyethyl)-AMP + GDP + phosphate + 2 H(+)
- GuaB, IMP dehydrogenase/GMP reductase (COG0516; EC 1.1.1.205): DQM29_RS04330 (WP_111739477.1, 489 aa), DQM29_RS12620 (WP_111741023.1, 347 aa)
  IMP + NAD(+) + H2O = XMP + NADH + H(+)
- GuaA1, GMP synthase, glutamine amidotransferase domain (COG0518; EC 6.3.5.2): DQM29_RS04335 (WP_111739478.1, 525 aa)
  XMP + L-glutamine + ATP + H2O = GMP + L-glutamate + AMP + diphosphate + 2 H(+)
- GuaA2, GMP synthase, PP-ATPase domain/subunit (COG0519; EC 6.3.5.2): DQM29_RS04335 (WP_111739478.1, 525 aa)
  XMP + L-glutamine + ATP + H2O = GMP + L-glutamate + AMP + diphosphate + 2 H(+)
Not found in this genome: PurT (COG0027), PurS (COG1828), PurK (COG0026), PurP (COG1759), PurO (COG3363)
